FAD biosynthesis in Musicola paradisiaca Ech703

Class: Cofactor biosynthesis. Proteins placed by automatic annotation (unreviewed entries).

Sub-pathway: FAD from FMN
Step 1 of 1: FAD synthase (EC 2.7.7.2); riboflavin kinase (EC 2.7.1.26). Genes: Dd703_0586 (C6C9E6)
  FMN + ATP + H(+) = FAD + diphosphate [RHEA:17237]
  riboflavin + ATP = FMN + ADP + H(+) [RHEA:14357]
